Solute transport > primary active transport > V-type ATPase complex > membrane V0 subcomplex > subunit a
Brachypodium distachyon, MapMan bin assignment (PLAZA 5.0)

Identifier: 24.1.1.1.1
Parent bin: Solute transport > primary active transport > V-type ATPase complex > membrane V0 subcomplex

Genes assigned to this bin (3):
- LOC100830607 (V-type proton ATPase subunit a1)
- LOC100835973 (V-type proton ATPase subunit a3)
- LOC100845312 (V-type proton ATPase subunit a3)
